Pyridoxine 5'-phosphate biosynthesis in Rhodococcus triatomae

Class: Cofactor biosynthesis. Proteins placed by automatic annotation (unreviewed entries).

Sub-pathway: pyridoxine 5'-phosphate from D-erythrose 4-phosphate
Step 3 of 5: phosphoserine transaminase (EC 2.6.1.52). Genes: serC (SAMN05444695_101515, A0A1G8ARF6)
  4-(phosphooxy)-L-threonine + 2-oxoglutarate = (R)-3-hydroxy-2-oxo-4-phosphooxybutanoate + L-glutamate [RHEA:16573]
  O-phospho-L-serine + 2-oxoglutarate = 3-phosphooxypyruvate + L-glutamate [RHEA:14329]
